MapMan bin: Multi-process regulation > UPR (Unfolded Protein Response) signalling > S1P/S2P-bZIP17/28 pathway > regulatory co-chaperone (BAG7)
Species: Dioscorea dumetorum
Database: MapMan bin assignment (PLAZA 5.0)
Identifier: 27.11.2.4
Parent bin: Multi-process regulation > UPR (Unfolded Protein Response) signalling > S1P/S2P-bZIP17/28 pathway

Genes assigned to this bin (5):
- DDU186G0001
- DDU184G0007
- DDU748G0005
- DDU749G0003
- DDU102G0048
